Pyruvate fermentation to lactate in Clostridium lentum

Class: Fermentation. Proteins placed by automatic annotation (unreviewed entries).

Sub-pathway: (S)-lactate from pyruvate
Step 1 of 1: L-lactate dehydrogenase (EC 1.1.1.27). Genes: ldh (H8R92_01975, A0A8I0ABR0)
  (S)-lactate + NAD(+) = pyruvate + NADH + H(+) [RHEA:23444]
